5-aminoimidazole ribonucleotide biosynthesis II

Organism: Yersinia pestis CO92
Source: YPES214092Cyc 21.5 (computationally predicted pathway/genome database)

Identifier: PWY-6122
Pathway class: 5-Aminoimidazole Ribonucleotide Biosynthesis
Part of: superpathway of 5-aminoimidazole ribonucleotide biosynthesis; superpathway of purine nucleotides de novo biosynthesis II
Linked pathways: 5-phospho-α-D-ribose 1-diphosphate -> PRPP biosynthesis I -> PRPP biosynthesis II; 5-amino-1-(5-phospho-β-D-ribosyl)imidazole -> superpathway of purine nucleotides de novo biosynthesis II -> superpathway of purine nucleotides de novo biosynthesis I -> superpathway of thiamin diphosphate biosynthesis I
Evidence: computational

Reaction steps:
1. 5-phospho-α-D-ribose 1-diphosphate + L-glutamine + H2O => 5-phospho-β-D-ribosylamine + diphosphate + L-glutamate (EC 2.4.2.14; PRPPAMIDOTRANS-RXN)
   enzyme: amidophosphoribosyltransferase, encoded by purF (YPO2772)
2. 5-phospho-β-D-ribosylamine + ATP + glycine => H+ + ADP + phosphate + N1-(5-phospho-β-D-ribosyl)glycinamide (EC 6.3.4.13; GLYRIBONUCSYN-RXN)
   enzyme: phosphoribosylamine--glycine ligase, encoded by purD (YPO3729)
3. N1-(5-phospho-β-D-ribosyl)glycinamide + formate + ATP => H+ + N2-formyl-N1-(5-phospho-β-D-ribosyl)glycinamide + ADP + phosphate (EC 2.1.2; GARTRANSFORMYL2-RXN)
   enzyme: phosphoribosylglycinamide formyltransferase 2, encoded by purT (YPO1775)
4. ATP + N2-formyl-N1-(5-phospho-β-D-ribosyl)glycinamide + L-glutamine + H2O => H+ + L-glutamate + ADP + phosphate + 2-(formamido)-N1-(5-phospho-β-D-ribosyl)acetamidine (EC 6.3.5.3; FGAMSYN-RXN)
   enzyme: phosphoribosylformylglycinamidine synthase, encoded by purL (YPO2921)
5. ATP + 2-(formamido)-N1-(5-phospho-β-D-ribosyl)acetamidine => H+ + ADP + phosphate + 5-amino-1-(5-phospho-β-D-ribosyl)imidazole (EC 6.3.3.1; AIRS-RXN)
   enzyme: phosphoribosylaminoimidazole synthetase, encoded by purI (YPO2828)

Genes (5): purF, purD, purT, purL, purM
